A KEGG organism pathway
Organism: Alteromonas sp. Mac2 (Prokaryotes > Bacteria > other Gammaproteobacteria > Alteromonas)
The steps and any description are KEGG's general ones. This genome's genes are matched to them by orthology.

Reactions:
Phosphatidylcholine <=> Arachidonate. Phosphatidylcholine + H2O <=> 1-Acyl-sn-glycero-3-phosphocholine + Arachidonate (R01317, EC 3.1.1.4). Catalysed by phospholipase A1/A2: AV940_13185; TAG lipase / steryl ester hydrolase / phospholipase A2 / LPA acyltransferase: AV940_12325.
Leukotriene A4 => Leukotriene B4. Leukotriene A4 + H2O <=> Leukotriene B4 (R03057, EC 3.3.2.6). Catalysed by leukotriene-A4 hydrolase: AV940_04340.

The pathway described above: Arachidonic acid metabolism - Alteromonas sp. Mac2
KEGG pathway alz00590
Class: Metabolism > Lipid metabolism
